Organism: Spirodela polyrhiza
Source: MapMan bin assignment (MapMan store resource 545)

Genes assigned to this bin (2):
- spipo3g0039700
- spipo6g0000500

MapMan bin: Multi-process regulation > SnRK1-kinase regulatory system > SnRK1 protein kinase complex > regulatory subunit betagamma
Identifier: 27.3.1.4
Parent bin: Multi-process regulation > SnRK1-kinase regulatory system > SnRK1 protein kinase complex
